# Multi-process regulation > phosphatidylinositol and inositol phosphate system > degradation > 5-phosphatase activities > type-IV inositol-polyphosphate 5-phosphatase

Organism: Marchantia polymorpha
Source: MapMan bin assignment (MapMan store resource 538)

Genes assigned to this bin (1):
- mapoly0028s0139

Identifier: 27.6.2.3.3
Parent bin: Multi-process regulation > phosphatidylinositol and inositol phosphate system > degradation > 5-phosphatase activities
